A KEGG organism pathway
Organism: Panulirus ornatus (ornate spiny lobster) (Eukaryotes > Animals > other Arthropods > Crustaceans)
The steps and any description are KEGG's general ones. This genome's genes are matched to them by orthology.
Only part of this genome's gene assignments is listed here.

Interactions and regulation (reference wiring, genes placed by orthology)
* nSyb/139754279 [VAMP2] activates Syx1A/139765898 [STX1A]/139759858 [STX4].
* 139748370 [VAMP4] activates Syx1A/139765898 [STX1A]/139759858 [STX4].
* 139748370 [VAMP4] activates the complex of Syx16 + Syx6 + Vti1a/Vti1b.
* Ykt6 activates the complex of Vti1a/Vti1b + 139763543 [STX7].
* Bet1 activates the complex of Membrin + Syx5.

Genes
* 139765898: syntaxin 1A [K04560]
* Syx1A (139765899): syntaxin 1A [K04560]
* 139763543: syntaxin 7 [K08488]
* Syx16 (139760376): syntaxin 16 [K08489]
* Syx5 (139755035): syntaxin 5 [K08490]
* Syx18 (139756583): syntaxin 18 [K08492]
* Vti1a (139746666): vesicle transport through interaction with t-SNAREs 1 [K08493]
* Vti1b (139761650): vesicle transport through interaction with t-SNAREs 1 [K08493]
* Gos28 (139767519): Golgi SNAP receptor complex member 1 [K08495]
* Membrin (139748077): Golgi SNAP receptor complex member 2 [K08496]
* Sec20 (139762678): protein transport protein SEC20 [K08497]
* Syx6 (139762785): syntaxin 6 [K08498]
* Bet1 (139748204): blocked early in transport 1 [K08504]
* Snap29 (139765588): synaptosomal-associated protein 29 [K08509]
* 139748370: vesicle-associated membrane protein 4 [K08513]
* Vamp7 (139764347): vesicle-associated membrane protein 7 [K08515]
* Ykt6 (139762370): synaptobrevin homolog YKT6 [K08516]
* 139759858: syntaxin 4 [K13502]
* 139754279: vesicle-associated membrane protein 2 [K13504]
* nSyb (139764495): vesicle-associated membrane protein 2 [K13504]

The pathway described above: SNARE interactions in vesicular transport - Panulirus ornatus (ornate spiny lobster)
KEGG pathway porn04130
Class: Genetic Information Processing > Folding, sorting and degradation
